One subsystem of EMBL GEMs Vibrio diazotrophicus NBRC 103148, a genome-scale metabolic model of Vibrio diazotrophicus NBRC 103148: 9 reactions and 5 genes.
The model file names no subsystems; reactions are grouped by the subsystem or pathway that their identifiers have in BiGG, VMH, KEGG or MetaCyc, so a group may be only a fragment of its pathway.

- Starch -> Dextrin in the extracellular space. Alpha amylase (EC 3.2.1.1), encoded by AAGA51_RS16485.
- H2O + Cellobiose -> 2 D-Glucose in the extracellular space. Beta glucosidase  cellobiose (EC 3.2.1.21, 3.2.1.74), encoded by AAGA51_RS15390.
- H2O + Alpha Methyl D glucoside -> D-Glucose + Methanol in the extracellular space. Beta glucosidase  methyl alpha D glucoside (EC 3.2.1.21), encoded by AAGA51_RS15390.
- H2O + Beta Methylglucoside -> D-Glucose + Methanol in the extracellular space. Beta glucosidase (EC 3.2.1.21), encoded by AAGA51_RS15390.
- D Galactarate -> H2O + 5 Dehydro 4 deoxy D glucarate in the cytosol. Galactarate dehydratase (EC 4.2.1.42), no gene assigned.
- 5 Dehydro 4 deoxy D glucarate -> Pyruvate + 2 Hydroxy 3 oxopropanoate in the cytosol. 5 dehydro 4 deoxyglucarate aldolase (EC 4.1.2.20), no gene assigned.
- (R)-Glycerate + Nicotinamide adenine dinucleotide <-> H+ + Nicotinamide adenine dinucleotide - reduced + 2 Hydroxy 3 oxopropanoate in the cytosol. 2 hydroxy 3 oxopropionate reductase  NAD (EC 1.1.1, 1.1.1.60), encoded by AAGA51_RS21265.
- D-Glucarate -> H2O + 5 Dehydro 4 deoxy D glucarate in the cytosol. Glucarate dehydratase (EC 4.2.1.40), encoded by AAGA51_RS15930.
- 2 H2O + Dextrin -> 2 D-Glucose in the cytosol. Maltodextrin glucosidase  dextrin, encoded by AAGA51_RS21000.

Genes: AAGA51_RS16485, AAGA51_RS15390, AAGA51_RS15930, AAGA51_RS21265, AAGA51_RS21000

Subsystem: Carbohydrates and related molecules